Organism: Homo sapiens
Evidence: text mining, prediction, high-throughput screens or automatic expansion of pathway diagrams; not curated as such by hand

Text-mined or predicted regulation:
Transcription factors without a cited paper, each regulates transcription of [this gene product]: CEBPA [ARACNe-GTEx, PAZAR, DoRothEA confidence D]; CTCF, ESR1, FOS, GATA2, GATA3, HNF4A, MITF, RUNX1, SPI1, TAL1 [PAZAR, DoRothEA confidence D]; E2F4 [RegNetwork, TRED, DoRothEA confidence D]; EBF1 [ENCODE-proximal]; TFAP2C [JASPAR, PAZAR, DoRothEA confidence C]; ZNF263 [HOCOMOCO, JASPAR, PAZAR, DoRothEA confidence C]

Target: GRK3
Identifier: P35626
Protein name: G protein-coupled receptor kinase 3